Organism: Evansella caseinilytica. Proteins placed by automatic annotation (unreviewed entries).

Sub-pathway: D-fructose 6-phosphate from N-acetylneuraminate
Step 3 of 5: N-acylglucosamine-6-phosphate 2-epimerase (EC 5.1.3.9). Genes: SAMN05421736_12631 (A0A1H3UTG8)
  an N-acyl-D-glucosamine 6-phosphate = an N-acyl-D-mannosamine 6-phosphate [RHEA:23932]
Step 5 of 5: glucosamine-6-phosphate deaminase (EC 3.5.99.6). Genes: nagB (SAMN05421736_106144, A0A1H3QF25)
  alpha-D-glucosamine 6-phosphate + H2O = beta-D-fructose 6-phosphate + NH4(+) [RHEA:12172]

Pathway: N-acetylneuraminate degradation (amino-sugar metabolism) in Evansella caseinilytica.
